L-histidine degradation into L-glutamate in Haloarchaeobius iranensis

Class: Amino-acid degradation. Proteins placed by automatic annotation (unreviewed entries).

Sub-pathway: N-formimidoyl-L-glutamate from L-histidine
Step 1 of 3: histidine ammonia-lyase (EC 4.3.1.3). Genes: SAMN05192554_10461 (A0A1G9UCN7)
  L-histidine = trans-urocanate + NH4(+) [RHEA:21232]
Step 2 of 3: urocanate hydratase (EC 4.2.1.49). Genes: hutU (SAMN05192554_10472, A0A1G9UDF8)
  4-imidazolone-5-propanoate = trans-urocanate + H2O [RHEA:13101]
Step 3 of 3: imidazolonepropionase (EC 3.5.2.7). Genes: hutI (SAMN05192554_10470, A0A1G9UDB7)
  4-imidazolone-5-propanoate + H2O = N-formimidoyl-L-glutamate [RHEA:23660]
